A KEGG organism pathway
Organism: Fusarium graminearum (Eukaryotes > Fungi > Ascomycetes > Sordariomycetes)
Genes are placed on KEGG's reference pathway by orthology. The organism may not use every step.

## Reactions
- Hydrogen cyanide => Formamide. Formamide <=> Hydrogen cyanide + H2O (R01408, EC 4.2.1.66). Catalysed by cyanide hydratase: FGSG_05805.
- Formamide => Ammonia. Formamide + H2O <=> Formate + Ammonia (R00524, EC 3.5.1.49). Catalysed by formamidase: FGSG_09042.
- alpha-Aminopropiononitrile => Alanine. alpha-Aminopropiononitrile + 2 H2O <=> Alanine + Ammonia (R03542, EC 3.5.5.1). Catalysed by nitrilase: FGSG_00051, FGSG_01698, FGSG_06480, FGSG_11357.
- gamma-Amino-gamma-cyanobutanoate => Glutamate. gamma-Amino-gamma-cyanobutanoate + 2 H2O <=> Glutamate + Ammonia (R01887, EC 3.5.5.1). Catalysed by nitrilase: FGSG_00051, FGSG_01698, FGSG_06480, FGSG_11357.
- L-Asparagine => L-Aspartate. L-Asparagine + H2O <=> L-Aspartate + Ammonia (R00485, EC 3.5.1.1). Catalysed by L-asparaginase: FGSG_00596, FGSG_06416, FGSG_10102, FGSG_10659.
- 3-Cyano-L-alanine => gamma-Glutamyl-beta-cyanoalanine. 3-Cyano-L-alanine + L-Glutamate <=> gamma-Glutamyl-beta-cyanoalanine + H2O (R03970, EC 2.3.2.2). Catalysed by gamma-glutamyltranspeptidase / glutathione hydrolase: FGSG_09141, FGSG_10859, FGSG_12231.
- 3-Aminopropiononitrile => gamma-Glutamyl-beta-aminopropiononitrile. 3-Aminopropiononitrile + L-Glutamate <=> gamma-Glutamyl-beta-aminopropiononitrile + H2O (R03971, EC 2.3.2.2). Catalysed by gamma-glutamyltranspeptidase / glutathione hydrolase: FGSG_09141, FGSG_10859, FGSG_12231.
- Dhurrin => (S)-4-Hydroxymandelonitrile. Dhurrin + H2O <=> (S)-4-Hydroxymandelonitrile + beta-D-Glucose (R10035, EC 3.2.1.21). Catalysed by beta-glucosidase: FGSG_07274, FGSG_07351; beta-glucosidase: FGSG_00166, FGSG_00767, FGSG_02632, FGSG_03139, FGSG_03387, FGSG_03410, FGSG_03570, FGSG_03607, FGSG_03858, FGSG_04913, FGSG_04953, FGSG_06605, FGSG_08609, FGSG_09159, FGSG_10615, FGSG_11181, FGSG_11559, FGSG_11671, FGSG_12586.
- Glycine <=> L-Serine. 5,10-Methylenetetrahydrofolate + Glycine + H2O <=> Tetrahydrofolate + L-Serine (R00945, EC 2.1.2.1). Catalysed by glycine hydroxymethyltransferase: FGSG_06290, FGSG_08350, FGSG_09873.
- Prunasin => Mandelonitrile. Prunasin + H2O <=> Mandelonitrile + D-Glucose (R02558, EC 3.2.1.21). Catalysed by beta-glucosidase: FGSG_07274, FGSG_07351; beta-glucosidase: FGSG_00166, FGSG_00767, FGSG_02632, FGSG_03139, FGSG_03387, FGSG_03410, FGSG_03570, FGSG_03607, FGSG_03858, FGSG_04913, FGSG_04953, FGSG_06605, FGSG_08609, FGSG_09159, FGSG_10615, FGSG_11181, FGSG_11559, FGSG_11671, FGSG_12586.
- Amygdalin => Prunasin. Prunasin + D-Glucose <=> Amygdalin + H2O (R02985, EC 3.2.1.21). Catalysed by beta-glucosidase: FGSG_07274, FGSG_07351; beta-glucosidase: FGSG_00166, FGSG_00767, FGSG_02632, FGSG_03139, FGSG_03387, FGSG_03410, FGSG_03570, FGSG_03607, FGSG_03858, FGSG_04913, FGSG_04953, FGSG_06605, FGSG_08609, FGSG_09159, FGSG_10615, FGSG_11181, FGSG_11559, FGSG_11671, FGSG_12586.
- Lotaustralin => (2R)-2-Hydroxy-2-methylbutanenitrile. Lotaustralin + H2O <=> (2R)-2-Hydroxy-2-methylbutanenitrile + beta-D-Glucose (R10039, EC 3.2.1.21). Catalysed by beta-glucosidase: FGSG_07274, FGSG_07351; beta-glucosidase: FGSG_00166, FGSG_00767, FGSG_02632, FGSG_03139, FGSG_03387, FGSG_03410, FGSG_03570, FGSG_03607, FGSG_03858, FGSG_04913, FGSG_04953, FGSG_06605, FGSG_08609, FGSG_09159, FGSG_10615, FGSG_11181, FGSG_11559, FGSG_11671, FGSG_12586.
- Linamarin => Acetone cyanohydrin. Linamarin + H2O <=> Acetone cyanohydrin + beta-D-Glucose (R10040, EC 3.2.1.21). Catalysed by beta-glucosidase: FGSG_07274, FGSG_07351; beta-glucosidase: FGSG_00166, FGSG_00767, FGSG_02632, FGSG_03139, FGSG_03387, FGSG_03410, FGSG_03570, FGSG_03607, FGSG_03858, FGSG_04913, FGSG_04953, FGSG_06605, FGSG_08609, FGSG_09159, FGSG_10615, FGSG_11181, FGSG_11559, FGSG_11671, FGSG_12586.

This pathway is Cyanoamino acid metabolism - Fusarium graminearum.
KEGG pathway fgr00460
Class: Metabolism > Metabolism of other amino acids
